Sulfur metabolism in Solirubrobacter soli DSM 22325
Subsystem of EMBL GEMs Solirubrobacter soli DSM 22325, a genome-scale metabolic model of Solirubrobacter soli DSM 22325. It holds 3 reactions and 2 genes.
The model file names no subsystems; reactions are grouped by the subsystem or pathway that their identifiers have in BiGG, VMH, KEGG or MetaCyc, so a group may be only a fragment of its pathway.

- Adenosine 5'-phosphosulfate + Reduced thioredoxin → AMP + 2 H+ + Sulfite + Oxidized thioredoxin in the cytosol. Adenosine 5'-phosphosulfate reductase; (EC 1.8.4.10), encoded by WP_053227185.1.
- 8 H+ + Sulfite + 3 Ferredoxin (reduced form 4:2) → 3 H2O + Hydrogen sulfide + 3 Ferredoxin (oxidized form 4:2) in the cytosol. Sulfite reductase (ferredoxin dependent), no gene assigned.
- Reduced FMN + O2 + Taurine → Aminoacetaldehyde + FMN + H+ + H2O + Sulfite in the cytosol. FMNH2 dependent monooxygenase, encoded by WP_028062999.1.

Genes: WP_053227185.1, WP_028062999.1